Carbohydrate-active enzymes of one genome, by CAZy family (locus or protein name [GenBank protein]).
Glycoside Hydrolases (GH) in 55 proteins; GlycosylTransferases (GT) in 43 proteins; Carbohydrate Esterases (CE) in 6 proteins; Carbohydrate-Binding Modules (CBM) in 8 proteins

GH1
  NCTC8623_00683 (CelA) [VED15796.1]
  NCTC8623_01952 (AscB) [VED17944.1]
  NCTC8623_03155 (Bglh_3) [VED22022.1]
  NCTC8623_02185 (BglA) [VED18417.1]
GH2
  NCTC8623_04240 (LacZ) [VED23297.1]
  NCTC8623_02484 (EbgA) [VED20724.1]
  NCTC8623_00801 (UidA) [VED15908.1]
GH3
  NCTC8623_01350 (BglX) [VED16747.1]
  NCTC8623_00295 (NagZ) [VED15425.1]
GH4
  NCTC8623_03627 (MelA) [VED22717.1]
  NCTC8623_03116 (YsdC) (fragment) [VED21945.1]
  NCTC8623_03117 (AglB) (fragment) [VED21947.1]
  NCTC8623_00926 (CelF) [VED16025.1]
GH8
  NCTC8623_02935 (YhjM) [VED21602.1]
GH13
  NCTC8623_00486 (GtfA) [VED15606.1]
  NCTC8623_02982 (MalS) [VED21683.1]
  NCTC8623_03754 (TreC) [VED22838.1]
  NCTC8623_01124 (AmyA) [VED16334.1]
GH23
  NCTC8623_01808 (MltF) [VED17678.1]
  NCTC8623_03886 (SlT) [VED22963.1]
  NCTC8623_00360 (EmtA) [VED15489.1]
  NCTC8623_04111 (Mltd_2) (fragment) [VED23172.1]
  NCTC8623_02263 (MltC) [VED18568.1]
GH23+CBM50+CBM50
  NCTC8623_04110 (Mltd_1) (fragment) [VED23171.1]
GH24
  NCTC8623_00014 (fragment) [VED15137.1]
  NCTC8623_00015 (fragment) [VED15139.1]
  NCTC8623_04808 [VED23838.1]
  NCTC8623_04458 [VED23509.1]
  NCTC8623_00732 [VED15842.1]
GH25
  NCTC8623_01317 (YegX) [VED16689.1]
GH31
  NCTC8623_03325 (Yici_2) [VED22320.1]
  NCTC8623_03075 (Yici_1) [VED21865.1]
GH32
  NCTC8623_01617 (CscA) [VED17310.1]
GH37
  NCTC8623_02923 (TreF) [VED21577.1]
  NCTC8623_00364 (TreA) [VED15493.1]
GH38
  NCTC8623_04667 (MngB) [VED23705.1]
GH63
  NCTC8623_02488 (YgjK) [VED20732.1]
GH65
  NCTC8623_00493 (KojP) [VED15613.1]
GH73
  NCTC8623_00269 (FlgJ) [VED15401.1]
GH77
  NCTC8623_02815 (MalQ) [VED21355.1]
GH102
  NCTC8623_02083 (MltA) [VED18206.1]
GH103
  NCTC8623_01937 (MltB) [VED17914.1]
GH104
  NCTC8623_01577 [VED17227.1]
  NCTC8623_03387 [VED22442.1]
GH127
  NCTC8623_02998 (Ybl149) [VED21716.1]
GH186
  NCTC8623_00237 (MdoG) [VED15369.1]
  NCTC8623_00570 (MdoD) [VED15685.1]
GHnc
  NCTC8623_02129 (fragment) [VED18305.1]
  NCTC8623_02339 [VED20446.1]
  NCTC8623_02981 (BaX) [VED21681.1]
  NCTC8623_00285 (YceG) [VED15415.1]
GT2
  NCTC8623_02937 (BcsA) [VED21606.1]
  NCTC8623_03035 (Hyad_2) [VED21788.1]
  NCTC8623_04255 (IcaA) [VED23312.1]
  NCTC8623_01244 [VED16552.1]
  NCTC8623_02274 (Pgac_2) [VED18587.1]
  NCTC8623_01463 (YfbF) [VED17001.1]
  NCTC8623_00213 (Pgac_1) [VED15346.1]
  NCTC8623_01274 (WcaA) [VED16611.1]
  NCTC8623_01270 (WcaE) [VED16603.1]
  NCTC8623_01253 (WbgO) [VED16570.1]
  NCTC8623_01555 (YfdH) [VED17183.1]
  NCTC8623_00238 (ModH) [VED15370.1]
  NCTC8623_01252 [VED16568.1]
  NCTC8623_03042 (KfoC) [VED21801.1]
GT4
  NCTC8623_01259 (WcaL) [VED16580.1]
  NCTC8623_03048 (RfaG) [VED21813.1]
  NCTC8623_01249 (MshA) [VED16562.1]
  NCTC8623_01265 (WcaI) [VED16592.1]
GT5
  NCTC8623_02830 (GlgA) [VED21386.1]
GT8
  NCTC8623_03046 (Rfaj_3) [VED21809.1]
  NCTC8623_03043 (Rfaj_1) [VED21803.1]
  NCTC8623_03045 (Rfaj_2) [VED21807.1]
GT9
  NCTC8623_03040 (RfaC) [VED21797.1]
  NCTC8623_03049 (WaaQ) [VED21815.1]
  NCTC8623_03039 (RfaF) [VED21795.1]
GT19
  NCTC8623_04078 (LpxB) [VED23146.1]
GT20
  NCTC8623_01094 (OtsA) [VED16281.1]
GT26
  NCTC8623_03232 (RffM) [VED22162.1]
GT28
  NCTC8623_03987 (MurG) [VED23058.1]
GT30
  NCTC8623_03051 (KdtA) [VED21817.1]
GT35
  NCTC8623_02816 (MalP) [VED21357.1]
  NCTC8623_02829 (GlgP) [VED21384.1]
GT51
  NCTC8623_01766 (PbpC) [VED17606.1]
  NCTC8623_02795 (MrcA) [VED21310.1]
  NCTC8623_04045 (MrcB) [VED23114.1]
  NCTC8623_02624 (MtgA) [VED20987.1]
GT56
  NCTC8623_03230 (RffT) [VED22158.1]
GT83
  NCTC8623_01466 (ArnT) [VED17007.1]
GT119
  NCTC8623_04575 (MrdB) [VED23621.1]
  NCTC8623_03986 (FtsW) [VED23057.1]
GT120
  NCTC8623_03231 (WecF) [VED22160.1]
GT121
  NCTC8623_03041 (RfaL) [VED21799.1]
GTnc
  NCTC8623_01272 (WcaC) [VED16607.1]
CE4+GH153
  NCTC8623_00214 (PgaB) [VED15347.1]
CE8
  NCTC8623_04708 (YbhC) [VED23739.1]
CE9
  NCTC8623_04614 (NagA) [VED23652.1]
  NCTC8623_02546 (AgaA) [VED20843.1]
CE11
  NCTC8623_03993 (LpxC) [VED23064.1]
CEnc
  NCTC8623_03798 (YjhS) [VED22878.1]
CBM34+GH13
  NCTC8623_04291 (MalZ) [VED23348.1]
CBM48+GH13
  NCTC8623_02833 (GlgB) [VED21396.1]
  NCTC8623_02832 (GlgX) [VED21390.1]
CBM50
  NCTC8623_01900 (YgaU) [VED17854.1]
  NCTC8623_02149 (YgeR) [VED18344.1]
  NCTC8623_01054 (LytM) [VED16205.1]
  NCTC8623_02004 (NlpD) [VED18054.1]

Together, these records describe Escherichia coli NCTC8623.